Pyrimidine metabolism - Wallemia mellicola
KEGG pathway wse00240
Organism: Wallemia mellicola (Eukaryotes > Fungi > Basidiomycetes > Wallemiomycetes)
Derived from the reference map by orthology, which does not show that the pathway is active here.
Only part of this genome's gene assignments is listed here.
Class: Metabolism > Nucleotide metabolism

Pyrimidine deoxyribonucleotide biosynthesis, UDP => dTTP (module M00938, complete in this genome):
(1) UDP => dUDP. dUDP + Thioredoxin disulfide + H2O <=> Thioredoxin + UDP (R02018, EC 1.17.4.1). Catalysed by ribonucleoside-diphosphate reductase subunit M1: WALSEDRAFT_31633; ribonucleoside-diphosphate reductase subunit M2: WALSEDRAFT_59996.
(2) dUDP <=> dUTP. ATP + dUDP <=> ADP + dUTP (R02331, EC 2.7.4.6). Catalysed by nucleoside-diphosphate kinase: WALSEDRAFT_32302, WALSEDRAFT_67245.
(3) dUTP => dUMP. dUTP + H2O <=> dUMP + Diphosphate (R02100, EC 3.6.1.23). Catalysed by dUTP diphosphatase: WALSEDRAFT_9709.
(4) dUMP => dTMP. dUMP + 5,10-Methylenetetrahydrofolate <=> Dihydrofolate + dTMP (R02101, EC 2.1.1.45). Catalysed by thymidylate synthase: WALSEDRAFT_40970.
(5) dTMP => dTDP. ATP + dTMP <=> ADP + dTDP (R02094, EC 2.7.4.9). Catalysed by dTMP kinase: WALSEDRAFT_43273.
(6) dTDP <=> dTTP. ATP + dTDP <=> ADP + dTTP (R02093, EC 2.7.4.6). Catalysed by nucleoside-diphosphate kinase: WALSEDRAFT_32302, WALSEDRAFT_67245.

Pyrimidine ribonucleotide biosynthesis, UMP => UDP/UTP,CDP/CTP (module M00052, complete in this genome):
(1) UMP <=> UDP. ATP + UMP <=> ADP + UDP (R00158, EC 2.7.4.14). Catalysed by UMP-CMP kinase: WALSEDRAFT_31767.
(2) UDP <=> UTP. ATP + UDP <=> ADP + UTP (R00156, EC 2.7.4.6). Catalysed by nucleoside-diphosphate kinase: WALSEDRAFT_32302, WALSEDRAFT_67245.
(3) UTP => CTP. ATP + UTP + Ammonia <=> ADP + Orthophosphate + CTP (R00571, EC 6.3.4.2). Catalysed by CTP synthase: WALSEDRAFT_64484. Alternatively: ATP + UTP + L-Glutamine + H2O <=> ADP + Orthophosphate + CTP + L-Glutamate (R00573, EC 6.3.4.2). Catalysed by CTP synthase: WALSEDRAFT_64484.
(4) CTP <=> CDP. ATP + CDP <=> ADP + CTP (R00570, EC 2.7.4.6). Catalysed by nucleoside-diphosphate kinase: WALSEDRAFT_32302, WALSEDRAFT_67245.

Deoxyribonucleotide biosynthesis, ADP/GDP/CDP/UDP => dATP/dGTP/dCTP/dUTP (module M00053, complete in this genome):
(1) ADP => dADP. dADP + Thioredoxin disulfide + H2O <=> Thioredoxin + ADP (R02017, EC 1.17.4.1). Catalysed by ribonucleoside-diphosphate reductase subunit M1: WALSEDRAFT_31633; ribonucleoside-diphosphate reductase subunit M2: WALSEDRAFT_59996.
(2) dADP => dATP. ATP + dADP <=> ADP + dATP (R01137, EC 2.7.4.6). Catalysed by nucleoside-diphosphate kinase: WALSEDRAFT_32302, WALSEDRAFT_67245.
(3) New starting compound: GDP => dGDP. dGDP + Thioredoxin disulfide + H2O <=> GDP + Thioredoxin (R02019, EC 1.17.4.1). Catalysed by ribonucleoside-diphosphate reductase subunit M1: WALSEDRAFT_31633; ribonucleoside-diphosphate reductase subunit M2: WALSEDRAFT_59996.
(4) dGDP => dGTP. ATP + dGDP <=> ADP + dGTP (R01857, EC 2.7.4.6). Catalysed by nucleoside-diphosphate kinase: WALSEDRAFT_32302, WALSEDRAFT_67245.
(5) New starting compound: CDP => dCDP. dCDP + Thioredoxin disulfide + H2O <=> Thioredoxin + CDP (R02024, EC 1.17.4.1). Catalysed by ribonucleoside-diphosphate reductase subunit M1: WALSEDRAFT_31633; ribonucleoside-diphosphate reductase subunit M2: WALSEDRAFT_59996.
(6) dCDP <=> dCTP. ATP + dCDP <=> ADP + dCTP (R02326, EC 2.7.4.6). Catalysed by nucleoside-diphosphate kinase: WALSEDRAFT_32302, WALSEDRAFT_67245.
(7) New starting compound: UDP => dUDP. Reaction R02018 (WALSEDRAFT_31633, WALSEDRAFT_59996), as in step 1 of module M00938.
(8) dUDP <=> dUTP. Reaction R02331 (WALSEDRAFT_32302, WALSEDRAFT_67245), as in step 2 of module M00938.

De novo pyrimidine biosynthesis, glutamine (+ PRPP) => UMP (module M00051, partly present):
(1) L-Glutamine => Carbamoyl phosphate. 2 ATP + L-Glutamine + HCO3- + H2O <=> 2 ADP + Orthophosphate + L-Glutamate + Carbamoyl phosphate (R00575, EC 6.3.5.5). Catalysed by carbamoyl-phosphate synthase large subunit: WALSEDRAFT_60440; carbamoyl-phosphate synthase small subunit: WALSEDRAFT_39995; carbamoyl-phosphate synthase / aspartate carbamoyltransferase: WALSEDRAFT_31765.
(2) Carbamoyl phosphate => N-Carbamoyl-L-aspartate. Carbamoyl phosphate + L-Aspartate <=> Orthophosphate + N-Carbamoyl-L-aspartate (R01397, EC 2.1.3.2). Catalysed by carbamoyl-phosphate synthase / aspartate carbamoyltransferase: WALSEDRAFT_31765.
(3) N-Carbamoyl-L-aspartate <=> (S)-Dihydroorotate. (S)-Dihydroorotate + H2O <=> N-Carbamoyl-L-aspartate (R01993, EC 3.5.2.3). Catalysed by dihydroorotase: WALSEDRAFT_61517.
(4) (S)-Dihydroorotate <=> Orotate. (S)-Dihydroorotate + Quinone <=> Orotate + Hydroquinone (R01868, EC 1.3.5.2). Catalysed by dihydroorotate dehydrogenase: WALSEDRAFT_66874.
(5) Orotate + 5-Phospho-alpha-D-ribose 1-diphosphate <=> Orotidine 5'-phosphate. Reaction R01870.
(6) Orotidine 5'-phosphate => UMP. Orotidine 5'-phosphate <=> UMP + CO2 (R00965, EC 4.1.1.23). Catalysed by orotidine-5'-phosphate decarboxylase: WALSEDRAFT_48813.

Further reactions:
- 3-Oxopropanoate => 3-Hydroxypropanoate. 3-Hydroxypropanoate + NADP+ <=> 3-Oxopropanoate + NADPH + H+ (R09289, EC 1.1.1.-). Catalysed by 3-hydroxy acid dehydrogenase / malonic semialdehyde reductase: WALSEDRAFT_64867.
- Uracil => UMP. UMP + Diphosphate <=> Uracil + 5-Phospho-alpha-D-ribose 1-diphosphate (R00966, EC 2.4.2.9). Catalysed by uracil phosphoribosyltransferase: WALSEDRAFT_31503.
- Uridine => UMP. ATP + Uridine <=> ADP + UMP (R00964, EC 2.7.1.48). Catalysed by uridine kinase: WALSEDRAFT_59033.
- Uracil <=> Pseudouridine 5'-phosphate. Uracil + D-Ribose 5-phosphate <=> Pseudouridine 5'-phosphate + H2O (R01055, EC 4.2.1.70). Catalysed by pseudouridylate synthase / pseudouridine kinase: WALSEDRAFT_61124.
- Uridine => UMP. UTP + Uridine <=> UDP + UMP (R00967). Catalysed by uridine kinase: WALSEDRAFT_59033.
- Uridine => UMP. GTP + Uridine <=> GDP + UMP (R00968, EC 2.7.1.48). Catalysed by uridine kinase: WALSEDRAFT_59033.
- Uridine => UMP. ITP + Uridine <=> IDP + UMP (R00970). Catalysed by uridine kinase: WALSEDRAFT_59033.
- Uridine <=> Uracil. Uridine + Orthophosphate <=> Uracil + alpha-D-Ribose 1-phosphate (R01876, EC 2.4.2.3). Catalysed by uridine phosphorylase: WALSEDRAFT_32269.
- Uridine => UMP. dGTP + Uridine <=> dGDP + UMP (R01880). Catalysed by uridine kinase: WALSEDRAFT_59033.
- Uridine => UMP. dTTP + Uridine <=> dTDP + UMP (R02097). Catalysed by uridine kinase: WALSEDRAFT_59033.
- Uridine => UMP. dCTP + Uridine <=> dCDP + UMP (R02327). Catalysed by uridine kinase: WALSEDRAFT_59033.
- Uridine => UMP. dUTP + Uridine <=> dUDP + UMP (R02332). Catalysed by uridine kinase: WALSEDRAFT_59033.
- UDP => UMP. UDP + H2O <=> UMP + Orthophosphate (R00155, EC 3.6.1.5). Catalysed by Golgi apyrase: WALSEDRAFT_66984.
- dUMP => dUDP. ATP + dUMP <=> ADP + dUDP (R02098, EC 2.7.4.9). Catalysed by dTMP kinase: WALSEDRAFT_43273.
- dUMP => Deoxyuridine. dUMP + H2O <=> Deoxyuridine + Orthophosphate (R02102, EC 3.1.3.89). Catalysed by 5'-deoxynucleotidase: WALSEDRAFT_15985.
- Deoxyuridine <=> Uracil. Deoxyuridine + Orthophosphate <=> Uracil + 2-Deoxy-D-ribose 1-phosphate (R02484, EC 2.4.2.3). Catalysed by uridine phosphorylase: WALSEDRAFT_32269.
- dTMP => Thymidine. dTMP + H2O <=> Thymidine + Orthophosphate (R01569, EC 3.1.3.89). Catalysed by 5'-deoxynucleotidase: WALSEDRAFT_15985.
- dTDP => dTMP. dTDP + H2O <=> dTMP + Orthophosphate (R02092, EC 3.6.1.5). Catalysed by Golgi apyrase: WALSEDRAFT_66984.
- dTTP => dTDP. dTTP + H2O <=> dTDP + Orthophosphate (R02095, EC 3.6.1.5). Catalysed by Golgi apyrase: WALSEDRAFT_66984.
- UTP => UDP. UTP + H2O <=> UDP + Orthophosphate (R00159, EC 3.6.1.5). Catalysed by Golgi apyrase: WALSEDRAFT_66984.
- Cytidine => CMP. ATP + Cytidine <=> ADP + CMP (R00513, EC 2.7.1.48). Catalysed by uridine kinase: WALSEDRAFT_59033.
- Cytidine => CMP. UTP + Cytidine <=> UDP + CMP (R00516). Catalysed by uridine kinase: WALSEDRAFT_59033.
- CMP <=> CDP. ATP + CMP <=> ADP + CDP (R00512, EC 2.7.4.14). Catalysed by UMP-CMP kinase: WALSEDRAFT_31767.
- CDP => CMP. CDP + H2O <=> CMP + Orthophosphate (R00514, EC 3.6.1.5). Catalysed by Golgi apyrase: WALSEDRAFT_66984.
- dCMP => dUMP. dCMP + H2O <=> dUMP + Ammonia (R01663, EC 3.5.4.12). Catalysed by dCMP deaminase: WALSEDRAFT_60543.
- dCMP => Deoxycytidine. dCMP + H2O <=> Deoxycytidine + Orthophosphate (R01664, EC 3.1.3.89). Catalysed by 5'-deoxynucleotidase: WALSEDRAFT_15985.
- dCMP <=> dCDP. ATP + dCMP <=> ADP + dCDP (R01665, EC 2.7.4.14). Catalysed by UMP-CMP kinase: WALSEDRAFT_31767.
- 2'-Deoxy-5-hydroxymethylcytidine-5'-diphosphate => 2'-Deoxy-5-hydroxymethylcytidine-5'-triphosphate. 2'-Deoxy-5-hydroxymethylcytidine-5'-diphosphate + ATP <=> 2'-Deoxy-5-hydroxymethylcytidine-5'-triphosphate + ADP (R00139, EC 2.7.4.6). Catalysed by nucleoside-diphosphate kinase: WALSEDRAFT_32302, WALSEDRAFT_67245.
- Deoxycytidine => Deoxyuridine. Deoxycytidine + H2O <=> Deoxyuridine + Ammonia (R02485, EC 3.5.4.5). Catalysed by cytidine deaminase: WALSEDRAFT_39931.
- Cytidine => CMP. GTP + Cytidine <=> GDP + CMP (R00517, EC 2.7.1.48). Catalysed by uridine kinase: WALSEDRAFT_59033.
- Cytidine => CMP. dATP + Cytidine <=> dADP + CMP (R01548). Catalysed by uridine kinase: WALSEDRAFT_59033.
- Cytidine => Uridine. Cytidine + H2O <=> Uridine + Ammonia (R01878, EC 3.5.4.5). Catalysed by cytidine deaminase: WALSEDRAFT_39931.
- Cytidine => CMP. dGTP + Cytidine <=> dGDP + CMP (R02091). Catalysed by uridine kinase: WALSEDRAFT_59033.
- Cytidine => CMP. dCTP + Cytidine <=> dCDP + CMP (R02371). Catalysed by uridine kinase: WALSEDRAFT_59033.
- Cytidine => CMP. dUTP + Cytidine <=> dUDP + CMP (R02372). Catalysed by uridine kinase: WALSEDRAFT_59033.
- CTP => CDP. CTP + H2O <=> CDP + Orthophosphate (R00569, EC 3.6.1.5). Catalysed by Golgi apyrase: WALSEDRAFT_66984.
- Pseudouridine => Pseudouridine 5'-phosphate. ATP + Pseudouridine <=> ADP + Pseudouridine 5'-phosphate (R03315, EC 2.7.1.83). Catalysed by pseudouridylate synthase / pseudouridine kinase: WALSEDRAFT_61124.

Modules complete in this genome:
- Pyrimidine ribonucleotide biosynthesis, UMP => UDP/UTP,CDP/CTP (M00052)
- Deoxyribonucleotide biosynthesis, ADP/GDP/CDP/UDP => dATP/dGTP/dCTP/dUTP (M00053)
- Pyrimidine deoxyribonucleotide biosynthesis, UDP => dTTP (M00938)
